Pathway: Glycolysis / Gluconeogenesis - Chitinophaga sancti
KEGG pathway csac00010
Organism: Chitinophaga sancti (Prokaryotes > Bacteria > Bacteroidota > Chitinophaga)
Projected from a reference pathway through KEGG orthologs, so not all of it need apply to this organism.
Class: Metabolism > Carbohydrate metabolism

## Glycolysis (Embden-Meyerhof pathway), glucose => pyruvate (module M00001, complete in this genome)
Step 1: alpha-D-Glucose => alpha-D-Glucose 6-phosphate. ATP + alpha-D-Glucose <=> ADP + alpha-D-Glucose 6-phosphate (R01786, EC 2.7.1.2). Catalysed by glucokinase: glk (SIO70_14060); glucokinase: SIO70_29250. Alternatively: Polyphosphate + alpha-D-Glucose <=> Polyphosphate + alpha-D-Glucose 6-phosphate (R02189, EC 2.7.1.63). Catalysed by polyphosphate glucokinase: SIO70_22280.
Step 2: alpha-D-Glucose 6-phosphate <=> D-Fructose 6-phosphate (R13199, EC 5.3.1.9). Catalysed by glucose-6-phosphate isomerase: pgi (SIO70_16920).
Step 3: D-Fructose 6-phosphate => D-Fructose 1,6-bisphosphate. ATP + D-Fructose 6-phosphate <=> ADP + D-Fructose 1,6-bisphosphate (R00756, EC 2.7.1.11). Catalysed by 6-phosphofructokinase 1: pfkA (SIO70_12550); 6-phosphofructokinase 2: SIO70_19090.
Step 4: D-Fructose 1,6-bisphosphate <=> Glycerone phosphate + D-Glyceraldehyde 3-phosphate (R01068, EC 4.1.2.13). Catalysed by fructose-bisphosphate aldolase, class II: fbaA (SIO70_21820); fructose-bisphosphate aldolase, class I: SIO70_20345.
Step 5: Glycerone phosphate <=> D-Glyceraldehyde 3-phosphate. D-Glyceraldehyde 3-phosphate <=> Glycerone phosphate (R01015, EC 5.3.1.1). Catalysed by triosephosphate isomerase (TIM): tpiA (SIO70_27335).
Step 6: D-Glyceraldehyde 3-phosphate <=> 3-Phospho-D-glyceroyl phosphate. D-Glyceraldehyde 3-phosphate + Orthophosphate + NAD+ <=> 3-Phospho-D-glyceroyl phosphate + NADH + H+ (R01061, EC 1.2.1.12). Catalysed by glyceraldehyde 3-phosphate dehydrogenase (phosphorylating): gap (SIO70_08225), gap (SIO70_16830).
Step 7: 3-Phospho-D-glyceroyl phosphate <=> 3-Phospho-D-glycerate. ATP + 3-Phospho-D-glycerate <=> ADP + 3-Phospho-D-glyceroyl phosphate (R01512, EC 2.7.2.3). Catalysed by phosphoglycerate kinase: SIO70_08230.
Step 8: 3-Phospho-D-glycerate <=> 2-Phospho-D-glycerate. 2-Phospho-D-glycerate <=> 3-Phospho-D-glycerate (R01518, EC 5.4.2.11, 5.4.2.12). Catalysed by 2,3-bisphosphoglycerate-dependent phosphoglycerate mutase: gpmA (SIO70_23805); 2,3-bisphosphoglycerate-independent phosphoglycerate mutase: gpmI (SIO70_03805).
Step 9: 2-Phospho-D-glycerate <=> Phosphoenolpyruvate. 2-Phospho-D-glycerate <=> Phosphoenolpyruvate + H2O (R00658, EC 4.2.1.11). Catalysed by enolase 1/2/3: eno (SIO70_07150).
Step 10: Phosphoenolpyruvate => Pyruvate. ATP + Pyruvate <=> ADP + Phosphoenolpyruvate (R00200, EC 2.7.1.40). Catalysed by pyruvate kinase: pyk (SIO70_12545).

## Gluconeogenesis, oxaloacetate => fructose-6P (module M00003, complete in this genome)
Step 1: Oxaloacetate => Phosphoenolpyruvate. ATP + Oxaloacetate <=> ADP + Phosphoenolpyruvate + CO2 (R00341, EC 4.1.1.49). Catalysed by phosphoenolpyruvate carboxykinase (ATP): pckA (SIO70_31505).
Step 2: Phosphoenolpyruvate <=> 2-Phospho-D-glycerate. Reaction R00658 (eno), as in step 9 of module M00001.
Step 3: 2-Phospho-D-glycerate <=> 3-Phospho-D-glycerate. Reaction R01518 (gpmA, gpmI), as in step 8 of module M00001.
Step 4: 3-Phospho-D-glycerate <=> 3-Phospho-D-glyceroyl phosphate. Reaction R01512 (SIO70_08230), as in step 7 of module M00001.
Step 5: 3-Phospho-D-glyceroyl phosphate <=> D-Glyceraldehyde 3-phosphate. Reaction R01061 (gap), as in step 6 of module M00001.
Step 6: D-Glyceraldehyde 3-phosphate <=> Glycerone phosphate. Reaction R01015 (tpiA), as in step 5 of module M00001.
Step 7: Glycerone phosphate + D-Glyceraldehyde 3-phosphate <=> D-Fructose 1,6-bisphosphate. Reaction R01068 (fbaA, SIO70_20345), as in step 4 of module M00001.
Step 8: D-Fructose 1,6-bisphosphate => D-Fructose 6-phosphate. D-Fructose 1,6-bisphosphate + H2O <=> D-Fructose 6-phosphate + Orthophosphate (R00762, EC 3.1.3.11). Catalysed by fructose-1,6-bisphosphatase I: fbp (SIO70_17320).

## Pyruvate oxidation, pyruvate => acetyl-CoA (module M00307, complete in this genome)
Step 1: Pyruvate + Thiamin diphosphate => 2-(alpha-Hydroxyethyl)thiamine diphosphate. Pyruvate + Thiamin diphosphate <=> 2-(alpha-Hydroxyethyl)thiamine diphosphate + CO2 (R00014, EC 1.2.4.1). Catalysed by pyruvate dehydrogenase E1 component subunit alpha: pdhA (SIO70_17090); pyruvate dehydrogenase E1 component subunit beta: SIO70_12350.
Step 2: 2-(alpha-Hydroxyethyl)thiamine diphosphate + Enzyme N6-(lipoyl)lysine <=> [Dihydrolipoyllysine-residue acetyltransferase] S-acetyldihydrolipoyllysine + Thiamin diphosphate (R03270, EC 1.2.4.1). Catalysed by pyruvate dehydrogenase E1 component subunit alpha: pdhA; pyruvate dehydrogenase E1 component subunit beta: SIO70_12350.
Step 3: [Dihydrolipoyllysine-residue acetyltransferase] S-acetyldihydrolipoyllysine <=> Acetyl-CoA + Enzyme N6-(dihydrolipoyl)lysine. Acetyl-CoA + Enzyme N6-(dihydrolipoyl)lysine <=> CoA + [Dihydrolipoyllysine-residue acetyltransferase] S-acetyldihydrolipoyllysine (R02569, EC 2.3.1.12). Catalysed by pyruvate dehydrogenase E2 component (dihydrolipoyllysine-residue acetyltransferase): SIO70_32245.
* Alternative to steps 1-3: Pyruvate => Acetyl-CoA. Pyruvate + CoA + NAD+ <=> Acetyl-CoA + CO2 + NADH + H+ (R00209, EC 1.2.1.104). Catalysed by pyruvate dehydrogenase E1 component subunit alpha: pdhA; pyruvate dehydrogenase E1 component subunit beta: SIO70_12350; dihydrolipoyl dehydrogenase: lpdA (SIO70_27635); pyruvate dehydrogenase E2 component (dihydrolipoyllysine-residue acetyltransferase): SIO70_32245. Alternatively: 2 Reduced ferredoxin + Acetyl-CoA + CO2 + 2 H+ <=> 2 Oxidized ferredoxin + Pyruvate + CoA (R01196, EC 1.2.7.1, 1.2.7.11). Catalysed by 2-oxoglutarate/2-oxoacid ferredoxin oxidoreductase subunit alpha: SIO70_07110; 2-oxoglutarate/2-oxoacid ferredoxin oxidoreductase subunit beta: SIO70_06300; pyruvate-ferredoxin/flavodoxin oxidoreductase: nifJ (SIO70_24305). Alternatively: Pyruvate + CoA + Oxidized flavodoxin <=> Acetyl-CoA + CO2 + Reduced flavodoxin (R10866, EC 1.2.8.1). Catalysed by pyruvate-ferredoxin/flavodoxin oxidoreductase: nifJ.
Step 4: Enzyme N6-(dihydrolipoyl)lysine <=> Enzyme N6-(lipoyl)lysine. Enzyme N6-(dihydrolipoyl)lysine + NAD+ <=> Enzyme N6-(lipoyl)lysine + NADH + H+ (R07618, EC 1.8.1.4). Catalysed by dihydrolipoyl dehydrogenase: lpdA.

## Further reactions
* alpha-D-Glucose <=> beta-D-Glucose (R01602, EC 5.1.3.3). Catalysed by aldose 1-epimerase: SIO70_03870, SIO70_11030.
* beta-D-Glucose => beta-D-Glucose 6-phosphate. ATP + beta-D-Glucose <=> ADP + beta-D-Glucose 6-phosphate (R01600, EC 2.7.1.2). Catalysed by glucokinase: glk; glucokinase: SIO70_29250.
* beta-D-Glucose => beta-D-Glucose 6-phosphate. Polyphosphate + beta-D-Glucose <=> Polyphosphate + beta-D-Glucose 6-phosphate (R02187, EC 2.7.1.63). Catalysed by polyphosphate glucokinase: SIO70_22280.
* alpha-D-Glucose 6-phosphate <=> beta-D-Glucose 6-phosphate (R02739, EC 5.3.1.9). Catalysed by glucose-6-phosphate isomerase: pgi.
* alpha-D-Glucose 6-phosphate <=> beta-D-Fructose 6-phosphate (R02740, EC 5.3.1.9). Catalysed by glucose-6-phosphate isomerase: pgi.
* D-Glyceraldehyde 3-phosphate => 3-Phospho-D-glycerate. D-Glyceraldehyde 3-phosphate + NADP+ + H2O <=> 3-Phospho-D-glycerate + NADPH + H+ (R01058, EC 1.2.1.9). Catalysed by glyceraldehyde-3-phosphate dehydrogenase (NADP+): SIO70_07685.
* Pyruvate <=> Phosphoenolpyruvate. ATP + Pyruvate + H2O <=> AMP + Phosphoenolpyruvate + Orthophosphate (R00199, EC 2.7.9.2). Catalysed by pyruvate, water dikinase: ppsA (SIO70_19110).
* Acetate => Acetyl-CoA. ATP + Acetate + CoA <=> AMP + Diphosphate + Acetyl-CoA (R00235, EC 6.2.1.1). Catalysed by acetyl-CoA synthetase: acs (SIO70_05845).
* Acetaldehyde <=> Acetate. Acetaldehyde + NAD+ + H2O <=> Acetate + NADH + H+ (R00710, EC 1.2.1.3). Catalysed by aldehyde dehydrogenase (NAD+): SIO70_01210, SIO70_03700.
* Acetaldehyde <=> Acetate. Acetaldehyde + NADP+ + H2O <=> Acetate + NADPH + H+ (R00711, EC 1.2.1.-). Catalysed by aldehyde dehydrogenase: SIO70_20305.
* Ethanol <=> Acetaldehyde. Ethanol + NADP+ <=> Acetaldehyde + NADPH + H+ (R00746, EC 1.1.1.2). Catalysed by alcohol dehydrogenase (NADP+): SIO70_13730.
* Ethanol <=> Acetaldehyde. Ethanol + NAD+ <=> Acetaldehyde + NADH + H+ (R00754, EC 1.1.1.1). Catalysed by S-(hydroxymethyl)glutathione dehydrogenase / alcohol dehydrogenase: SIO70_23790; acetaldehyde dehydrogenase / alcohol dehydrogenase: adhE (SIO70_19765); alcohol dehydrogenase, propanol-preferring: SIO70_19120.
* D-Glucose 1-phosphate => alpha-D-Glucose. D-Glucose 1-phosphate + H2O <=> alpha-D-Glucose + Orthophosphate (R00947, EC 3.1.3.10). Catalysed by glucose-1-phosphatase: SIO70_04610.
* D-Glucose 1-phosphate <=> alpha-D-Glucose 6-phosphate (R00959, EC 5.4.2.2). Catalysed by phosphoglucomutase: SIO70_15010.

## Modules complete in this genome
* Glycolysis, core module involving three-carbon compounds (M00002)
* Gluconeogenesis, oxaloacetate => fructose-6P (M00003)
* Glycolysis (Embden-Meyerhof pathway), glucose => pyruvate (M00001)
* Pyruvate oxidation, pyruvate => acetyl-CoA (M00307)
